Organism: Durio zibethinus
Source: MapMan bin assignment (PLAZA 5.0)

Genes assigned to this bin (9):
Duzib052G1236, Duzib132G0741, Duzib106G0654, Duzib093G1028, Duzib235G0459, Duzib187G0139, Duzib041G0704, Duzib264G1037, Duzib147G0577

MapMan bin: Protein biosynthesis > translation initiation > mRNA loading > mRNA poly-A-tail binding factor (PABP)
Identifier: 17.4.2.5
Parent bin: Protein biosynthesis > translation initiation > mRNA loading
